Organism: Marchantia polymorpha
Source: MapMan bin assignment (PLAZA 5.0)

Modification (4):
Mapoly0062s0037, Mapoly0067s0057, Mapoly0070s0038, Mapoly0087s0073

Activities (2):
Mapoly0028s0055, Mapoly0123s0014

MapMan bin: Protein homeostasis > ubiquitin-proteasome system > N-degron pathways > Arg/N-degron pathway
Identifier: 19.2.1.2
Parent bin: Protein homeostasis > ubiquitin-proteasome system > N-degron pathways
Child terms with annotated genes: Protein homeostasis > ubiquitin-proteasome system > N-degron pathways > Arg/N-degron pathway > N-terminal modification (4); Protein homeostasis > ubiquitin-proteasome system > N-degron pathways > Arg/N-degron pathway > Arg/N-recognin activities (2)
